EMBL GEMs Azospirillum humicireducens SgZ 5: Valine, leucine, and isoleucine metabolism
Organism: Azospirillum humicireducens SgZ 5
14 reactions and 11 genes.
The model file names no subsystems; reactions are grouped by the subsystem or pathway that their identifiers have in BiGG, VMH, KEGG or MetaCyc, so a group may be only a fragment of its pathway.

1. 2-aceto-2-hydroxybutanoate synthase, EC 2.2.1.6
   2-Oxobutanoate + H+ + Pyruvate → (S)-2-Aceto-2-hydroxybutanoate + CO2  (cytosol)
   Genes: WP_063635062.1 and WP_063635063.1

2. Ketol-acid reductoisomerase (2-Acetolactate), EC 1.1.1.86
   (S)-2-Aceto-2-hydroxybutanoate + H+ + NADPH ⇌ (R)-2,3-Dihydroxy-3-methylpentanoate + NADP+  (cytosol)
   Genes: WP_063635061.1

3. Dihydroxy-acid dehydratase (2,3-dihydroxy-3-methylpentanoate), EC 4.2.1.9
   (R)-2,3-Dihydroxy-3-methylpentanoate → (S)-3-Methyl-2-oxopentanoate + H2O  (cytosol)
   Genes: WP_063634013.1 or WP_063635979.1

4. Isoleucine transaminase, EC 2.6.1.42
   2-Oxoglutarate + L-Isoleucine ⇌ (S)-3-Methyl-2-oxopentanoate + L-Glutamate  (cytosol)
   Genes: WP_063635478.1

5. Leucine transaminase (irreversible), EC 2.6.1.67
   4-Methyl-2-oxopentanoate + L-Glutamate → 2-Oxoglutarate + L-Leucine  (cytosol)
   Genes: WP_063635478.1

6. Valine transaminase, EC 2.6.1.6
   2-Oxoglutarate + L-Valine ⇌ 3-Methyl-2-oxobutanoate + L-Glutamate  (cytosol)
   Genes: WP_063635478.1

7. 2-isopropylmalate synthase, EC 2.3.3.13
   3-Methyl-2-oxobutanoate + Acetyl-CoA + H2O → 3-Carboxy-3-hydroxy-4-methylpentanoate + CoA + H+  (cytosol)
   Genes: WP_063635096.1 or WP_063635245.1

8. 2-isopropylmalate hydratase, EC 4.2.1.33
   2-Isopropylmaleate + H2O ⇌ 3-Carboxy-3-hydroxy-4-methylpentanoate  (cytosol)
   Genes: WP_063635233.1 or (WP_063634044.1 and WP_063635233.1)

9. Acetolactate synthase, EC 2.2.1.6
   H+ + 2 Pyruvate → (S)-2-Acetolactate + CO2  (cytosol)
   Genes: WP_063635062.1 and WP_063635063.1

10. Ketol-acid reductoisomerase (2,3-dihydroxy-3-methylbutanoate), EC 1.1.1.86
   (R)-2,3-Dihydroxy-3-methylbutanoate + NADP+ ⇌ (S)-2-Acetolactate + H+ + NADPH  (cytosol)
   Genes: WP_063635061.1

11. Dihydroxy-acid dehydratase (2,3-dihydroxy-3-methylbutanoate), EC 4.2.1.9
   (R)-2,3-Dihydroxy-3-methylbutanoate → 3-Methyl-2-oxobutanoate + H2O  (cytosol)
   Genes: WP_063634013.1 or WP_063635979.1

12. 3-isopropylmalate dehydrogenase, EC 1.1.1.85
   3-Carboxy-2-hydroxy-4-methylpentanoate + NAD+ → 3-Carboxy-4-methyl-2-oxopentanoate + H+ + NADH  (cytosol)
   Genes: WP_063634045.1

13. 2-Oxo-4-methyl-3-carboxypentanoate decarboxylation, EC 1.1.1.85
   3-Carboxy-4-methyl-2-oxopentanoate + H+ → 4-Methyl-2-oxopentanoate + CO2  (cytosol)
   Genes: none (spontaneous)

14. 3-isopropylmalate dehydratase, EC 4.2.1.33
   3-Carboxy-2-hydroxy-4-methylpentanoate ⇌ 2-Isopropylmaleate + H2O  (cytosol)
   Genes: WP_063635233.1 or (WP_063634044.1 and WP_063635233.1)

Genes: WP_063635062.1, WP_063635063.1, WP_063634013.1, WP_063635979.1, WP_063635478.1, WP_063634045.1, WP_063635233.1, WP_063634044.1, WP_063635096.1, WP_063635245.1, WP_063635061.1